RNA processing > ribonuclease activities > RNA-dependent RNase P complex
Lactuca sativa, MapMan bin assignment (PLAZA 5.0)

Identifier: 16.6.3
Parent bin: RNA processing > ribonuclease activities
Child terms with annotated genes: RNA processing > ribonuclease activities > RNA-dependent RNase P complex > component POP1 (2); RNA processing > ribonuclease activities > RNA-dependent RNase P complex > component RPP30/POP2 (2); RNA processing > ribonuclease activities > RNA-dependent RNase P complex > component RPP38/POP3 (1); RNA processing > ribonuclease activities > RNA-dependent RNase P complex > component RPP29/POP4 (1); RNA processing > ribonuclease activities > RNA-dependent RNase P complex > component RPP14/POP5 (1); RNA processing > ribonuclease activities > RNA-dependent RNase P complex > component RPP25/POP6 or RPP20/POP7 (8); RNA processing > ribonuclease activities > RNA-dependent RNase P complex > component RPP21 (2)

RNA processing > ribonuclease activities > RNA-dependent RNase P complex > component POP1 (2):
- Lsat_1_v5_gn_1_61501
- Lsat_1_v5_gn_8_112581

RNA processing > ribonuclease activities > RNA-dependent RNase P complex > component RPP30/POP2 (2):
Lsat_1_v5_gn_5_167021, Lsat_1_v5_gn_5_100621

RNA processing > ribonuclease activities > RNA-dependent RNase P complex > component RPP38/POP3 (1):
- Lsat_1_v5_gn_7_107761

RNA processing > ribonuclease activities > RNA-dependent RNase P complex > component RPP29/POP4 (1):
- Lsat_1_v5_gn_3_120281

RNA processing > ribonuclease activities > RNA-dependent RNase P complex > component RPP14/POP5 (1):
Lsat_1_v5_gn_1_26901

RNA processing > ribonuclease activities > RNA-dependent RNase P complex > component RPP25/POP6 or RPP20/POP7 (8):
Lsat_1_v5_gn_6_100761 Lsat_1_v5_gn_7_24401 Lsat_1_v5_gn_4_73960 Lsat_1_v5_gn_8_29520 Lsat_1_v5_gn_8_90121 Lsat_1_v5_gn_2_7301 Lsat_1_v5_gn_9_12540 Lsat_1_v5_gn_5_36040

RNA processing > ribonuclease activities > RNA-dependent RNase P complex > component RPP21 (2):
Lsat_1_v5_gn_6_87401, Lsat_1_v5_gn_5_92680
